Oxidative phosphorylation in Nocardiopsis composta

Class: Energy metabolism. Proteins placed by automatic annotation (unreviewed entries).

Member: cytochrome-c oxidase (EC 7.1.1.9). Genes: HDA36_002140 (A0A7W8VD35), HDA36_005817 (A0A7W8VH51)
  4 Fe(II)-[cytochrome c] + O2 + 8 H(+)(in) = 4 Fe(III)-[cytochrome c] + 2 H2O + 4 H(+)(out) [RHEA:11436]
